EMBL GEMs Beijerinckia indica subsp indica ATCC 9039: Membrane Metabolism
Organism: Beijerinckia indica subsp indica ATCC 9039
12 reactions and 2 genes.
The model file names no subsystems; reactions are grouped by the subsystem or pathway that their identifiers have in BiGG, VMH, KEGG or MetaCyc, so a group may be only a fragment of its pathway.

1. FASm220
   3 H+ + (S)-Methylmalonyl-CoA + 2 Nicotinamide adenine dinucleotide phosphate - reduced + Arachidic acid → CO2 + Coenzyme A + H2O + 2 Nicotinamide adenine dinucleotide phosphate + Methyl behenic acid  (cytosol)
   Genes: WP_012384112.1

2. FASm240
   3 H+ + (S)-Methylmalonyl-CoA + 2 Nicotinamide adenine dinucleotide phosphate - reduced + Methyl behenic acid → CO2 + Coenzyme A + H2O + 2 Nicotinamide adenine dinucleotide phosphate + Dimethyl lignoceric acid  (cytosol)
   Genes: WP_012384112.1

3. FASm260
   3 H+ + (S)-Methylmalonyl-CoA + 2 Nicotinamide adenine dinucleotide phosphate - reduced + Dimethyl lignoceric acid → CO2 + Coenzyme A + H2O + 2 Nicotinamide adenine dinucleotide phosphate + Tri-methyl hexacosanoate  (cytosol)
   Genes: WP_012384112.1

4. FASm280
   3 H+ + (S)-Methylmalonyl-CoA + 2 Nicotinamide adenine dinucleotide phosphate - reduced + Tri-methyl hexacosanoate → CO2 + Coenzyme A + H2O + 2 Nicotinamide adenine dinucleotide phosphate + Tetra-methyl octacosanoate  (cytosol)
   Genes: WP_012384112.1

5. PDIMAS
   2 H+ + 2 Tetra-methyl octacosanoate + Phthiocerol A → 2 H2O + Phthiocerol dimycocerosate A (Mtb)  (cytosol)

6. ARACHTA
   Acyl carrier protein + Arachidyl coenzyme A ⇌ Coenzyme A + Eicosanoyl-ACP (n-C20:0)  (cytosol)

7. PREPTHS
   14 H+ + 2 Malonyl-CoA + 2 (S)-Methylmalonyl-CoA + 10 Nicotinamide adenine dinucleotide phosphate - reduced + Eicosanoyl-ACP (n-C20:0) → 2 CO2 + 4 Coenzyme A + 5 H2O + 10 Nicotinamide adenine dinucleotide phosphate + Phthiocerol precursor bound ACP  (cytosol)

8. PREPHACPH
   H2O + Phthiocerol precursor bound ACP → Acyl carrier protein + H+ + Phthiocerol precursor  (cytosol)

9. PREPTTA
   Acyl carrier protein + Phthiocerol precursor bound coenzyme A ⇌ Coenzyme A + Phthiocerol precursor bound ACP  (cytosol)

10. FACOALPREPH
   ATP + Coenzyme A + Phthiocerol precursor → AMP + Diphosphate + Phthiocerol precursor bound coenzyme A  (cytosol)
   Genes: WP_012384875.1

11. PHTHDLS
   H+ + Phthiocerol precursor → CO2 + Phthiodolone  (cytosol)

12. PHTHS
   S-Adenosyl-L-methionine + Nicotinamide adenine dinucleotide phosphate - reduced + Phthiodolone → S-Adenosyl-L-homocysteine + Nicotinamide adenine dinucleotide phosphate + Phthiocerol A  (cytosol)